Pathway: Cobalamin transport and metabolism - Mycobacterium florentinum
KEGG pathway mfj04980
Organism: Mycobacterium florentinum (Prokaryotes > Bacteria > Actinomycetota > Mycobacterium)
The steps and any description are KEGG's general ones. This genome's genes are matched to them by orthology.
Class: Organismal Systems > Digestive system

Interactions and regulation (reference wiring, genes placed by orthology):
MFLOJ_50090 [MMAB] activates Cob(II)alamin by binding.
Cobamide coenzyme activates mutB/mutA.

Genes:
MFLOJ_02120: 5-methyltetrahydrofolate--homocysteine methyltransferase MetH [K00548; EC 2.1.1.13]
MFLOJ_50090: cob(I)yrinic acid a,c-diamide adenosyltransferase [K00798; EC 2.5.1.17]
mutB (MFLOJ_10950): putative methylmalonyl-CoA mutase large subunit [K01847; EC 5.4.99.2]
mutA (MFLOJ_10960): putative methylmalonyl-CoA mutase small subunit [K01847; EC 5.4.99.2]
